Organism: Opisthorchis viverrini. Proteins placed by automatic annotation (unreviewed entries).

Member: 3-hydroxyisobutyrate dehydrogenase (EC 1.1.1.31). Genes: T265_02932 (A0A075AHY5), X801_08803 (A0A1S8WLS2)
  3-hydroxy-2-methylpropanoate + NAD(+) = 2-methyl-3-oxopropanoate + NADH + H(+) [RHEA:17681]
Member: 3-hydroxyisobutyryl-CoA hydrolase (EC 3.1.2.4). Genes: T265_16114 (A0A074YU83)
  3-hydroxy-2-methylpropanoyl-CoA + H2O = 3-hydroxy-2-methylpropanoate + CoA + H(+) [RHEA:20888]

Pathway: L-valine degradation (amino-acid degradation) in Opisthorchis viverrini.
